gibberellin biosynthesis III (early C-13 hydroxylation)

Organism: Zea mays CML52
Source: MaizeGDB_E2P2_CML52 E2P2 pathway table (computationally predicted pathway/genome database)

Reaction steps:
1. gibberellin A12 + a reduced [NADPH-hemoprotein reductase] + dioxygen => gibberellin A53 + an oxidized [NADPH-hemoprotein reductase] + H2O (EC 1.14.14; RXN1F-143)
   no enzyme is linked to this step in the database
2. gibberellin A53 + 2-oxoglutarate + dioxygen => gibberellin44 (open lactone form) + CO2 + succinate (EC 1.14.11; RXN1F-167)
   no enzyme is linked to this step in the database
3. gibberellin44 (open lactone form) + 2-oxoglutarate + dioxygen => H2O + gibberellin A19 + succinate + CO2 (EC 1.14.11.12; RXN1F-168)
   enzyme: gibberellin-44 dioxygenase, encoded by Zm00019ab063140, Zm00019ab113750, Zm00019ab137840, Zm00019ab208980, Zm00019ab353610
4. gibberellin A19 + 2-oxoglutarate + dioxygen => H+ + gibberellin A20 + 2 CO2 + succinate (EC 1.14.11; RXN1F-169)
   no enzyme is linked to this step in the database
5. gibberellin A20 + 2-oxoglutarate + dioxygen => gibberellin A1 + succinate + CO2 (EC 1.14.11.15; RXN1F-170)
   enzyme: gibberellin 3beta-dioxygenase, encoded by Zm00019ab077440, Zm00019ab118480, Zm00019ab271070, Zm00019ab424390
6. gibberellin A19 + 2-oxoglutarate + dioxygen => H+ + gibberellin A17 + succinate + CO2 (EC 1.14.11; RXN1F-101)
   no enzyme is linked to this step in the database
   follows step 3
7. H+ + gibberellin44 (open lactone form) + 2-oxoglutarate + dioxygen => gibberellin A38 + succinate + CO2 + H2O (EC 1.14.11; RXN-6524)
   no enzyme is linked to this step in the database
   follows step 2

Genes (9): Zm00019ab063140, Zm00019ab113750, Zm00019ab137840, Zm00019ab208980, Zm00019ab353610, Zm00019ab077440, Zm00019ab118480, Zm00019ab271070, Zm00019ab424390

Identifier: PWY-5035
Pathway class: Gibberellin biosynthesis
Linked pathways: gibberellin A12 -> gibberellin A12 biosynthesis
Evidence in the reference record: experimental

Summary (from the reference record of this pathway):
General Information: At the time of this review, 136 fully characterized gibberellins (starting with GA1 [PMID 5638147]) have been identified in more than a hundred vascular plant species, seven bacteria and seven fungi [PMID 11986764]. Of these gibberellins only a few have biological activity. Many of the GAs identified early in the history of the discovery of these hormones are the ones which possess the highest biological activity. These include GA1, GA3, GA4, GA5, GA6 and GA7. GA1 is the most active GA for stem elongation in Zea mays and Pisum sativum, while GA4 is the most active GA in Cucurbitaceae and in Arabidopsis thaliana. GA3 (gibberellic acid), on the other hand, has been identified in more than 40 plants and is the major GA in the fungus Gibberella fujikuroi. GA3 is used commercially to promote seed germination, stem elongation and fruit growth. In Lolium, GA5 and GA6 have been shown to enhance flowering, whilst GA1 and GA4 enhanced stem elongation [PMID 12475622]. Gibberellins are diterpenes which, in higher plants, are synthesized in the plastids from glyceraldehyde-3-phosphate and pyruvate via the isopentenyl diphosphate (IPP). They all have either 19 or 20 carbon units grouped into either four or five ring systems (see C20 skeleton and C19 skeleton, respectively). The fifth ring is a lactone ring. GAs containing a tetracyclic ent-gibberellane structure (C20 skeleton) are called C20-GAs, whereas GAs containing a pentacyclic 20-nor-ent-gibberellane structure (C19 skeleton) are called C19-GAs. C20-GAs do not usually have biological activity but can be metabolized to active C19-GAs (note that not all C19-GAs are bioactive). Gibberellins are believed to be synthesized in young tissues of the shoot and also the developing seed. It is uncertain whether young root tissues also produce gibberellins. There is also some evidence that leaves may be the source of some biosynthesis.Active gibberellins show many physiological effects, each depending on the type of gibberellin present as well as the species of plant. Some of the physiological processes stimulated by gibberellins are: i) stimulation of stem elongation by stimulating cell division and elongation, ii) stimulation of bolting/flowering in response to long days, iii) interruption of seed dormancy in plants requiring stratification or light to induce germination, iv) stimulation of enzyme production (α-amylases) in germinating cereal grains for mobilization of seed reserves, v) induction of maleness in dioecious flowers (sex expression), vi) parthenocarpic (seedless) fruit development, and vii) delay of senescence in leaves and citrus fruits. Certain commercial chemicals which are used to stunt growth do so in part because they block the synthesis of gibberellins. Some of these chemicals are phosphon D, amo-1618, cycocel, ancymidol and paclobutrazol (more inhibitors of GA biosynthesis can be found in ). During active growth, the plant will maintain gibberellin homeostasis by metabolizing most gibberellins by rapid hydroxylation to inactive conjugates. Active gibberellin A3 is degraded much slower which helps to explain the symptoms observed in the disease bakanae caused by the rice pathogen Gibberella fujikuroi. This pathogen produces large amounts of GA3 which it secretes. Inactive conjugates might be stored or translocated via the phloem and xylem before their release (activation) at the proper time and in the proper tissue. This Pathway: GA12, the first true gibberellin is synthesized in plastids (see gibberellin A12 biosynthesis). It is then further oxidized in the cytosol to a wide range of gibberellins. Depending on the sequence of hydroxylation at the 3β- and 13-positions, parallel pathways branch from GA12 to the C19-GAs, the number and prevalence of these branch pathways varying from species to species. The presence of the early 13-hydroxylation branch pathway, a pathway originating from GA12 via GA53 and leading to the hydroxylated C19 GA1 has been demonstrated in many species including maize, rice, pea and Arabidopsis thaliana [PMID 10557253, 11117879, 9154988, 7630935]. Enzymes: The reactions of this pathway are catalyzed by 2-oxoglutarate-dependent dioxygenases. The first step of this pathway is performed by a gibberellin 13-hydroxylase which to date has not been identified in any of the plant species studied. This elusive enzyme allows for the conversion of GA12 to GA53. The following enzyme of this pathway, gibberellin 20-oxidase, catalyzes the removal of C-20, thereby forming the C19-skeleton in GA20. This enzyme performs the sequential oxidation of C-20 to the alcohol and aldehyde, followed by the removal of the C atom through formation of the 4, 10-lactone ring. The alcohol intermediate (GA44) must be in its open lactone form (free alcohol) to be catalyzed by the enzyme. It is however extracted from plants in its closed δ-lactone form (GIBBERELLIN-44) which is no longer oxidized by GA20-oxidases. Although it is not certain whether this form occurs naturally in planta or is an artifact of the extraction procedure, it is interesting to note that spinach cell-free extracts contain an enzyme able to catalyze the conversion of the δ-lactone form to its free alcohol form. Additional oxidation reactions leading to the formation of growth-active GAs such as GA1 are performed by gibberellin 3-oxidases which, depending on the species, are varyingly regiospecific.
